A KEGG organism pathway
Organism: Brevibacillus agri (Prokaryotes > Bacteria > Bacilli > Brevibacillus)
Derived from the reference map by orthology, which does not show that the pathway is active here.
Only part of this genome's gene assignments is listed here.

[Reactions]
* L-Glutamate => L-Glutamyl 5-phosphate. ATP + L-Glutamate <=> ADP + L-Glutamyl 5-phosphate (R00239, EC 2.7.2.11). Catalysed by glutamate 5-kinase: proB (BA6348_06965).
* L-Glutamyl 5-phosphate => L-Glutamate 5-semialdehyde. L-Glutamate 5-semialdehyde + Orthophosphate + NADP+ <=> L-Glutamyl 5-phosphate + NADPH + H+ (R03313, EC 1.2.1.41). Catalysed by glutamate-5-semialdehyde dehydrogenase: BA6348_06960.

The pathway described above: Carbapenem biosynthesis - Brevibacillus agri
KEGG pathway bagr00332
Class: Metabolism > Biosynthesis of other secondary metabolites
